# Propanoate metabolism - Mycoplasmopsis californica ST-6
KEGG pathway mcr00640
Organism: Mycoplasmopsis californica ST-6 (Prokaryotes > Bacteria > Mycoplasmatota > Mycoplasmopsis)
Projected from a reference pathway through KEGG orthologs, so not all of it need apply to this organism.
Class: Metabolism > Carbohydrate metabolism

Reactions
* Propanoyl phosphate <=> Propanoyl-CoA. Propanoyl-CoA + Orthophosphate <=> Propanoyl phosphate + CoA (R00921, EC 2.3.1.8). Catalysed by phosphate acetyltransferase: pta-2 (MCFN_01615), pta-1 (MCFN_00145).
* Enzyme N6-(dihydrolipoyl)lysine => Enzyme N6-(lipoyl)lysine. Enzyme N6-(dihydrolipoyl)lysine + NAD+ <=> Enzyme N6-(lipoyl)lysine + NADH + H+ (R07618, EC 1.8.1.4). Catalysed by dihydrolipoyl dehydrogenase: pdhD (MCFN_00115), MCFN_01240.
* Propanoate <=> Propanoyl phosphate. ATP + Propanoate <=> ADP + Propanoyl phosphate (R01353, EC 2.7.2.1). Catalysed by acetate kinase: ackA-2 (MCFN_01610), ackA-1 (MCFN_00140).
* 2-Hydroxybutanoic acid <=> 2-Oxobutanoate. 2-Hydroxybutanoic acid + NAD+ <=> 2-Oxobutanoate + NADH + H+ (R01000, EC 1.1.1.27). Catalysed by L-lactate dehydrogenase: ldh (MCFN_01070).
